FMN biosynthesis in Alkalisalibacterium limincola

Class: Cofactor biosynthesis. Proteins placed by automatic annotation (unreviewed entries).

Sub-pathway: FMN from riboflavin (ATP route)
Step 1 of 1: riboflavin kinase (EC 2.7.1.26); FAD synthase (EC 2.7.7.2). Genes: FU658_02280 (A0A5C8KVU6)
  riboflavin + ATP = FMN + ADP + H(+) [RHEA:14357]
  FMN + ATP + H(+) = FAD + diphosphate [RHEA:17237]
